# RNA processing > RNA modification > thiolation > CTU1-URM1 pathway > URM1 activation protein

Organism: Arabidopsis thaliana
Source: MapMan bin assignment (Mercator4 X4, Ensembl Plants 39)

Genes assigned to this bin (1):
- CNX5 (co-factor for nitrate, reductase and xanthine dehydrogenase 5)

Identifier: 16.7.4.1.3
Parent bin: RNA processing > RNA modification > thiolation > CTU1-URM1 pathway
